Organism: Photorhabdus stackebrandtii. Proteins placed by automatic annotation (unreviewed entries).

Member: D-alanine--D-alanine ligase (EC 6.3.2.4). Genes: ddl (C5470_10445, A0A7X5QM22)
  2 D-alanine + ATP = D-alanyl-D-alanine + ADP + phosphate + H(+) [RHEA:11224]
Member: UDP-N-acetylmuramate dehydrogenase (EC 1.3.1.98). Genes: murB (C5470_21805, A0A7X5TN02)
  UDP-N-acetyl-alpha-D-muramate + NADP(+) = UDP-N-acetyl-3-O-(1-carboxyvinyl)-alpha-D-glucosamine + NADPH + H(+) [RHEA:12248]
Member: glutamate racemase (EC 5.1.1.3). Genes: murI (C5470_08800, A0A7X5TKX3)
  L-glutamate = D-glutamate [RHEA:12813]
Member: UDP-N-acetylmuramoyl-L-alanine--D-glutamate ligase (EC 6.3.2.9). Genes: murD (C5470_10465, A0A7X5TKC6)
  UDP-N-acetyl-alpha-D-muramoyl-L-alanine + D-glutamate + ATP = UDP-N-acetyl-alpha-D-muramoyl-L-alanyl-D-glutamate + ADP + phosphate + H(+) [RHEA:16429]
Member: UDP-N-acetylglucosamine 1-carboxyvinyltransferase (EC 2.5.1.7). Genes: murA (C5470_07305, A0A7X5TL26)
  phosphoenolpyruvate + UDP-N-acetyl-alpha-D-glucosamine = UDP-N-acetyl-3-O-(1-carboxyvinyl)-alpha-D-glucosamine + phosphate [RHEA:18681]
Member: UDP-N-acetylmuramate--L-alanine ligase (EC 6.3.2.8). Genes: murC (C5470_10450, A0A7X5QLX4)
  UDP-N-acetyl-alpha-D-muramate + L-alanine + ATP = UDP-N-acetyl-alpha-D-muramoyl-L-alanine + ADP + phosphate + H(+) [RHEA:23372]
Member: UDP-N-acetylmuramoyl-L-alanyl-D-glutamate--2,6-diaminopimelate ligase (EC 6.3.2.13). Genes: murE (C5470_10480, A0A7X5TLV5)
  UDP-N-acetyl-alpha-D-muramoyl-L-alanyl-D-glutamate + meso-2,6-diaminopimelate + ATP = UDP-N-acetyl-alpha-D-muramoyl-L-alanyl-gamma-D-glutamyl-meso-2,6-diaminopimelate + ADP + phosphate + H(+) [RHEA:23676]
Member: peptidoglycan glycosyltransferase (EC 2.4.99.28). Genes: mrcB (C5470_05640, A0A7X5QK60), ftsW (C5470_10460, A0A7X5QM24), C5470_03035 (A0A7X5TK97), mtgA (C5470_07390, A0A7X5TKM8), C5470_11220 (A0A7X5TLZ6), mrdB (C5470_13370, A0A7X5TMR7)
  [GlcNAc-(1->4)-Mur2Ac(oyl-L-Ala-gamma-D-Glu-L-Lys-D-Ala-D-Ala)](n)-di-trans,octa-cis-undecaprenyl diphosphate + beta-D-GlcNAc-(1->4)-Mur2Ac(oyl-L-Ala-gamma-D-Glu-L-Lys-D-Ala-D-Ala)-di-trans,octa-cis-undecaprenyl diphosphate = [GlcNAc-(1->4)-Mur2Ac(oyl-L-Ala-gamma-D-Glu-L-Lys-D-Ala-D-Ala)](n+1)-di-trans,octa-cis-undecaprenyl diphosphate + di-trans,octa-cis-undecaprenyl diphosphate + H(+) [RHEA:23708]
Member: UDP-N-acetylmuramoyl-tripeptide--D-alanyl-D-alanine ligase (EC 6.3.2.10). Genes: murF (C5470_10475, A0A7X5TLL3)
  D-alanyl-D-alanine + UDP-N-acetyl-alpha-D-muramoyl-L-alanyl-gamma-D-glutamyl-meso-2,6-diaminopimelate + ATP = UDP-N-acetyl-alpha-D-muramoyl-L-alanyl-gamma-D-glutamyl-meso-2,6-diaminopimeloyl-D-alanyl-D-alanine + ADP + phosphate + H(+) [RHEA:28374]
Member: phospho-N-acetylmuramoyl-pentapeptide-transferase (EC 2.7.8.13). Genes: mraY (C5470_10470, A0A7X5TMA5)
  UDP-N-acetyl-alpha-D-muramoyl-L-alanyl-gamma-D-glutamyl-meso-2,6-diaminopimeloyl-D-alanyl-D-alanine + di-trans,octa-cis-undecaprenyl phosphate = di-trans,octa-cis-undecaprenyl diphospho-N-acetyl-alpha-D-muramoyl-L-alanyl-D-glutamyl-meso-2,6-diaminopimeloyl-D-alanyl-D-alanine + UMP [RHEA:28386]
Member: undecaprenyldiphospho-muramoylpentapeptide beta-N-acetylglucosaminyltransferase (EC 2.4.1.227). Genes: murG (C5470_10455, A0A7X5QMC5)
  di-trans,octa-cis-undecaprenyl diphospho-N-acetyl-alpha-D-muramoyl-L-alanyl-D-glutamyl-meso-2,6-diaminopimeloyl-D-alanyl-D-alanine + UDP-N-acetyl-alpha-D-glucosamine = di-trans,octa-cis-undecaprenyl diphospho-[N-acetyl-alpha-D-glucosaminyl-(1->4)]-N-acetyl-alpha-D-muramoyl-L-alanyl-D-glutamyl-meso-2,6-diaminopimeloyl-D-alanyl-D-alanine + UDP + H(+) [RHEA:31227]
Other members. Genes: C5470_02135 (A0A7X5QJ52), mviN (C5470_09725, A0A7X5QM04), C5470_13360 (A0A7X5QN08), C5470_03335 (A0A7X5TJ47), ftsI (C5470_10485, A0A7X5TL62), C5470_11385 (A0A7X5TLB8), C5470_17755 (A0A7X5TLJ7), mrdA (C5470_13375, A0A7X5TM39)

Pathway: peptidoglycan biosynthesis (cell wall biogenesis) in Photorhabdus stackebrandtii.
